Tetrahydrofolylpolyglutamate biosynthesis in Botrytis tulipae

Class: Cofactor biosynthesis. Proteins placed by automatic annotation (unreviewed entries).

Member: tetrahydrofolate synthase (EC 6.3.2.17). Genes: BTUL_0199g00040 (A0A4Z1E8V9), BTUL_0199g00030 (A0A4Z1EDD2), BTUL_0056g00120 (A0A4Z1EPQ1), BTUL_0006g00520 (A0A4Z1F6G0)
  (6S)-5,6,7,8-tetrahydrofolyl-(gamma-L-Glu)(n) + L-glutamate + ATP = (6S)-5,6,7,8-tetrahydrofolyl-(gamma-L-Glu)(n+1) + ADP + phosphate + H(+) [RHEA:10580]
Member: dihydrofolate synthase (EC 6.3.2.12). Genes: BTUL_0118g00110 (A0A4Z1EF39)
  7,8-dihydropteroate + L-glutamate + ATP = 7,8-dihydrofolate + ADP + phosphate + H(+) [RHEA:23584]
